Cysteine and methionine metabolism in Pseudomonas silesiensis
Subsystem of 1853130.6 (emmamglass/ProbioticsAndWomensHealth), a genome-scale metabolic model of Pseudomonas silesiensis. It holds 33 reactions and 45 genes.
The model file names no subsystems; reactions are grouped by the subsystem or pathway that their identifiers have in BiGG, VMH, KEGG or MetaCyc, so a group may be only a fragment of its pathway.
The model names genes by KEGG entries, such as psil:PMA3_28465. These are probably homologs, not this organism's own genes.

reaction | equation | compartment | EC | gene rule | PMID
Homoserine O-Succinyltransferase | Succinyl-CoA + L-Homoserine -> O-Succinyl-L-homoserine + CoA | cytosol | 2.3.1.46 | psil:PMA3_28465 or tat:KUM_1209 or bju:BJ6T_51590 | -
METBALT-RXN | H2O + O-Succinyl-L-homoserine -> NH3 + Succinate + H+ + 2-Oxobutyrate | cytosol | 2.5.1.48, 4.3.1.- | psil:PMA3_26380 | -
O-Succinylhomoserine (Thiol)-Lyase | L-Cysteine + O-Succinyl-L-homoserine -> (2R)-2-azaniumyl-4-{[(2R)-2-azaniumyl-2-carboxylatoethyl]sulfanyl}butanoate + Succinate + H+ | cytosol | 2.5.1.48, 4.2.99.9 | psil:PMA3_26380 | -
Beta-cystathionase | H2O + (2R)-2-azaniumyl-4-{[(2R)-2-azaniumyl-2-carboxylatoethyl]sulfanyl}butanoate -> NH3 + Pyruvate + Homocysteine | cytosol | 4.4.1.8 | psil:PMA3_13835 | -
3-Mercaptopyruvate:cyanide sulfurtransferase | Mercaptopyruvate + Sulfite <-> Pyruvate + H2S2O3 | cytosol | 2.8.1.2 | ftu:FTT_1748 or psil:PMA3_01995 or psil:PMA3_28575 | -
L-cysteate bisulfite-lyase (deaminating) | L-Cysteate + H2O <-> NH3 + Pyruvate + Sulfite | cytosol | 4.4.1.25 | psil:PMA3_13030 | -
L-Cystine L-Cysteine-Lyase (Deaminating) | L-Cystine + H2O <-> Thiocysteine + NH3 + Pyruvate | cytosol | 4.4.1.1, 4.4.1.8 | psil:PMA3_16730 or psil:PMA3_13835 | -
O3-Acetyl-L-serine acetate-lyase (adding hydrogen sulfide) | O-Acetyl-L-serine + H2S2O3 <-> S-sulfocysteine + Acetate + H+ | cytosol | 2.5.1.47, 2.5.1.48 | psil:PMA3_05940 | -
ADENOSYLHOMOCYSTEINASE-RXN | H2O + S-Adenosyl-homocysteine <-> Homocysteine + Adenosine | cytosol | 3.3.1.1 | psil:PMA3_28255 | -
5-Methyltetrahydrofolate:L-homocysteine S-methyltransferase | Homocysteine + 5-Methyltetrahydrofolate <-> L-Methionine + Tetrahydrofolate | cytosol | 2.1.1.13 | daa:AKL17_2636 or psil:PMA3_12230 | -
L-Methionine methanethiol-lyase (deaminating) | L-Methionine + H2O -> MTTL + NH3 + 2-Oxobutyrate | cytosol | 4.4.1.11 | cbi:CLJ_B0032 or psil:PMA3_09645 | -
Methionine Adenosyltransferase | H2O + ATP + L-Methionine -> Phosphate + PPi + S-Adenosyl-L-methionine + H+ | cytosol | 2.5.1.6 | psil:PMA3_28205 | -
DNA (cytosine-5-)-methyltransferase | DNA cytosine + S-Adenosyl-L-methionine <-> DNA 5-methylcytosine + S-Adenosyl-homocysteine + H+ | cytosol | 2.1.1.37 | plh:VT85_23895 | -
S-Adenosyl-L-methionine:L-homocysteine S-methyltransferase | S-Adenosyl-L-methionine + Homocysteine -> S-Adenosyl-homocysteine + L-Methionine + H+ | cytosol | 2.1.1.10 | ret:RHE_PC00163 | -
L-methionine:oxidized-thioredoxin S-oxidoreductase | H2O + L-Methionine + trdox <-> L-Methionine S-oxide + trdrd | cytosol | 1.8.4.13, 1.8.4.14 | psil:PMA3_07095 | -
2-keto-4-methylthiobutyrate transamination | L-Glutamate + 4-methylthio 2-oxobutyrate <-> 2-Oxoglutarate + L-Methionine | cytosol | 2.6.1.5, 2.6.1.57 | psil:PMA3_08895 | -
L-Cysteate:2-oxoglutarate aminotransferase | 2-Oxoglutarate + L-Cysteate <-> 3-Sulfopyruvate + L-Glutamate | cytosol | 2.6.1.1 | psil:PMA3_26125 or mhd:Marky_0033 or psil:PMA3_21815 | -
3-Sulfino-L-Alanine:2-Oxoglutarate Aminotransferase | 3-Sulfinoalanine + 2-Oxoglutarate <-> 3-Sulfinopyruvate + L-Glutamate | cytosol | 2.6.1.1 | psil:PMA3_26125 or mhd:Marky_0033 or psil:PMA3_21815 | -
CGT | L-Glutamate + Mercaptopyruvate <-> 2-Oxoglutarate + L-Cysteine | cytosol | 2.6.1.1, 2.6.1.3 | psil:PMA3_26125 or mhd:Marky_0033 or psil:PMA3_21815 | -
L-Cysteine Hydrogen-Sulfide-Lyase (Deaminating; Pyruvate-Forming) | H2O + L-Cysteine -> NH3 + Pyruvate + H+ + H2S | cytosol | 4.1.99.1, 4.4.1.1, 4.4.1.28 | psil:PMA3_16730 or psil:PMA3_13835 | -
Cysteine Synthase | H2S + O-Acetyl-L-serine -> Acetate + L-Cysteine | cytosol | 2.5.1.47, 2.5.1.65 | psil:PMA3_22235 or psil:PMA3_05275 or lne:FZC33_06155 or pfla:Pflav_073950 | -
O-Acetyl-L-Homoserine Succinate-Lyase (Adding Cysteine) | L-Cysteine + O-Acetyl-L-homoserine -> Acetate + H+ + Cystathionine | cytosol | 2.5.1.48 | psil:PMA3_26380 | -
(R)-2-hydroxyacid:NAD+ oxidoreductase | (2R)-3-Sulfolactate + NAD <-> NADH + H+ + 3-Sulfopyruvate | cytosol | 1.1.1.272, 1.1.1.337 | lit:FPZ52_15805 | -
5-Methyltetrahydropteroyltriglutamate---Homocysteine S-Methyltransferase | Homocysteine + 5-Methyltetrahydropteroyltri-L-glutamate -> L-Methionine + Tetrahydropteroyltri-L-glutamate | cytosol | 2.1.1.14 | gry:D7I44_01340 or psil:PMA3_23860 | -
Acetyl-CoA:L-homoserine O-acetyltransferase | Acetyl-CoA + L-Homoserine -> O-Acetyl-L-homoserine + CoA | cytosol | 2.3.1.31 | psil:PMA3_28465 or tat:KUM_1209 or bju:BJ6T_51590 | -
L-Serine hydro-lyase (deaminating) | L-Serine <-> Dehydroalanine + H2O | cytosol | 4.3.1.17 | psil:PMA3_28070 or psil:PMA3_10720 or psil:PMA3_23165 or psil:PMA3_24765 | -
S-Methyl-5'-Thioadenosine:Phosphate S-Methyl-5-Thio-Alpha-D-Ribosyl-Transferase | methylthioribose-1-phosphate + Adenine -> Phosphate + 5-Methylthioadenosine | cytosol | 2.4.2.28 | tmr:Tmar_1098 or thef:E1B22_09150 | -
Putrescine Aminopropyltransferase | S-Adenosylmethioninamine + Putrescine <-> Spermidine + H+ + 5-Methylthioadenosine | cytosol | 2.5.1.16 | psil:PMA3_15100 or enm:EBS_0672 or miv:C4E04_10505 | -
S-Adenosylmethioninamine:Spermidine 3-Aminopropyltransferase | Spermine + H+ + 5-Methylthioadenosine <-> Spermidine + S-Adenosylmethioninamine | cytosol | 2.5.1.16, 2.5.1.22 | psil:PMA3_15100 or enm:EBS_0672 or miv:C4E04_10505 | -
Serine Acetyltransferase | Acetyl-CoA + L-Serine <-> CoA + O-Acetyl-L-serine | cytosol | 2.3.1.30 | psil:PMA3_24260 or psil:PMA3_00730 | -
5-Methylthio-5-deoxy-D-ribose-1-phosphate ketol-isomerase | methylthioribose-1-phosphate <-> methylthioribulose-1-phosphate | cytosol | 5.3.1.23 | psil:PMA3_20960 | -
1,2-Dihydroxy-5-(Methylthio)Pent-1-En-3-One:Oxygen Oxidoreductase | 1,2-dihydroxy-3-keto-5-methylthiopentene + O2 -> Formate + 2 H+ + 4-methylthio 2-oxobutyrate | cytosol | 1.13.11.54 | psil:PMA3_07890 | -
D-Cysteine Desulfhydrase | D-Cysteine + H2O -> NH3 + Pyruvate + H+ + H2S | cytosol | 4.4.1.15 | psil:PMA3_00725 | -

Genes: ftu:FTT_1748, psil:PMA3_01995, psil:PMA3_28575, psil:PMA3_28465, tat:KUM_1209, bju:BJ6T_51590, psil:PMA3_28255, psil:PMA3_28070, psil:PMA3_10720, psil:PMA3_23165, psil:PMA3_24765, psil:PMA3_05940, psil:PMA3_15100, enm:EBS_0672, miv:C4E04_10505, psil:PMA3_22235, psil:PMA3_05275, lne:FZC33_06155, pfla:Pflav_073950, cbi:CLJ_B0032, psil:PMA3_09645, psil:PMA3_13030, psil:PMA3_26125, mhd:Marky_0033, psil:PMA3_21815, psil:PMA3_28205, daa:AKL17_2636, psil:PMA3_12230, psil:PMA3_16730, psil:PMA3_13835, lit:FPZ52_15805, psil:PMA3_26380, psil:PMA3_07095, tmr:Tmar_1098, thef:E1B22_09150, psil:PMA3_24260, psil:PMA3_00730, gry:D7I44_01340, psil:PMA3_23860, plh:VT85_23895, psil:PMA3_20960, psil:PMA3_07890, psil:PMA3_00725, ret:RHE_PC00163, psil:PMA3_08895